Organism: Roseivivax marinus TCYB24, genome GCF_022410435.1 (Alphaproteobacteria); 1 of 25 orthologous groups of one pathway present.

- Fha1, Type VI secretion system component, contains N-terminal FHA domain (COG3456): LVO79_RS16075 (WP_240092689.1, 476 aa)
Not found in this genome: TssA (COG3515), TssB (COG3516), TssC (COG3517), TssD (COG3157), TssE (COG3518), TssF (COG3519), TssG (COG3520), TssI (COG3501), TssJ (COG3521), TssK (COG3522), TssL (COG3455), TssM (COG3523), TssN (COG6047), TssO (COG6048), PAAR (COG4104), TagF (COG3913), TagJ (COG4455), TagO (COG6040), Tai4 (COG6045), Tsi6 (COG6042), Tsi6 (COG6043), TsiV (COG6046), Tae4 (COG6044), VasL (COG6041)

Pathway or system: Type VI secretion system.
